# RNA processing > organelle machinery > pre-RNA splicing > mitochondrial RNA splicing > splicing factor (RUG3)

Organism: Glycine max
Source: MapMan bin assignment (MapMan store resource 533)

Genes assigned to this bin (1):
- LOC100808855 (RCC1 domain-containing protein RUG3, mitochondrial)

Identifier: 16.6.1.2.14
Parent bin: RNA processing > organelle machinery > pre-RNA splicing > mitochondrial RNA splicing
